Fluorobenzoate degradation - Sphingobium wenxiniae
KEGG pathway sbd00364
Organism: Sphingobium wenxiniae (Prokaryotes > Bacteria > Alphaproteobacteria > Sphingobium)
The steps and any description are KEGG's general ones. This genome's genes are matched to them by orthology.
Class: Metabolism > Xenobiotics biodegradation and metabolism

[Reactions]
- 2-Bromomaleylacetate => 2-Maleylacetate. 2-Bromomaleylacetate + NADH + H+ <=> 2-Maleylacetate + NAD+ + Bromide (R07781, EC 1.3.1.32). Catalysed by maleylacetate reductase: ATN00_00815, ATN00_11095.
- 5-Fluoromuconolactone => 2-Maleylacetate. 5-Fluoromuconolactone + H2O <=> 2-Maleylacetate + Hydrofluoric acid (R08120, EC 3.1.1.45). Catalysed by carboxymethylenebutenolidase: ATN00_03775, ATN00_06300, ATN00_15590.
- 4-Fluoromuconolactone => 2-Maleylacetate. 4-Fluoromuconolactone + H2O <=> 2-Maleylacetate + Hydrofluoric acid (R08121, EC 3.1.1.45). Catalysed by carboxymethylenebutenolidase: ATN00_03775, ATN00_06300, ATN00_15590.
